CMP-3-deoxy-D-manno-octulosonate biosynthesis in Litorivicinus lipolyticus

Class: Nucleotide-sugar biosynthesis. Proteins placed by automatic annotation (unreviewed entries).

Sub-pathway: CMP-3-deoxy-D-manno-octulosonate from 3-deoxy-D-manno-octulosonate and CTP
Step 1 of 1: 3-deoxy-manno-octulosonate cytidylyltransferase (EC 2.7.7.38). Genes: kdsB (GH975_04275, A0A5Q2QBZ4)
  3-deoxy-alpha-D-manno-oct-2-ulosonate + CTP = CMP-3-deoxy-beta-D-manno-octulosonate + diphosphate [RHEA:23448]
